# Protein modification > phosphorylation > CMGC protein kinase superfamily > CK-II protein kinase heterodimer > regulatory subunit beta

Organism: Aegilops tauschii
Source: MapMan bin assignment (PLAZA 5.0)

Genes assigned to this bin (4):
AET4Gv20856800 AET2Gv20531500 AET1Gv20543100 AET2Gv20867200

Identifier: 18.4.3.9.2
Parent bin: Protein modification > phosphorylation > CMGC protein kinase superfamily > CK-II protein kinase heterodimer
